Organism: Bos taurus
EC: 2.1.1.28

Reactions catalysed:
S-Adenosylmethionine + Niacinamide => S-Adenosylhomocysteine + 1-Methylnicotinamide

Function:
Converts noradrenaline to adrenaline.

Enzyme or complex: Nicotinamide N-methyltransferase (Phenylethanolamine N-methyltransferase, PNMT, UniProt P10938)